Pathway: Pyruvate metabolism - Prunus dulcis (almond)
KEGG pathway pdul00620
Organism: Prunus dulcis (almond) (Eukaryotes > Plants > Eudicots > Rose family)
The steps and any description are KEGG's general ones. This genome's genes are matched to them by orthology.
Class: Metabolism > Carbohydrate metabolism

C4-dicarboxylic acid cycle, NADP - malic enzyme type (module M00172, complete in this genome)
1. Phosphoenolpyruvate => Oxaloacetate. Orthophosphate + Oxaloacetate <=> H2O + Phosphoenolpyruvate + CO2 (R00345, EC 4.1.1.31). Catalysed by phosphoenolpyruvate carboxylase: 117621199, 117621224, 117626410, 117614974.
2. Oxaloacetate <=> (S)-Malate. (S)-Malate + NADP+ <=> Oxaloacetate + NADPH + H+ (R00343, EC 1.1.1.82). Catalysed by malate dehydrogenase (NADP+): 117617069.
3. (S)-Malate <=> Pyruvate + CO2. (S)-Malate + NADP+ <=> Pyruvate + CO2 + NADPH + H+ (R00216, EC 1.1.1.40). Catalysed by malate dehydrogenase (oxaloacetate-decarboxylating)(NADP+): 117622154, 117634928, 117615861.
4. Pyruvate <=> Phosphoenolpyruvate. ATP + Pyruvate + Orthophosphate <=> AMP + Phosphoenolpyruvate + Diphosphate (R00206, EC 2.7.9.1). Catalysed by pyruvate, orthophosphate dikinase: 117613909.

Pyruvate oxidation, pyruvate => acetyl-CoA (module M00307, complete in this genome)
1. Pyruvate + Thiamin diphosphate => 2-(alpha-Hydroxyethyl)thiamine diphosphate. Pyruvate + Thiamin diphosphate <=> 2-(alpha-Hydroxyethyl)thiamine diphosphate + CO2 (R00014, EC 1.2.4.1). Catalysed by pyruvate dehydrogenase E1 component subunit alpha: 117618804, 117631419; pyruvate dehydrogenase E1 component subunit beta: 117613996, 117625925.
2. 2-(alpha-Hydroxyethyl)thiamine diphosphate + Enzyme N6-(lipoyl)lysine <=> [Dihydrolipoyllysine-residue acetyltransferase] S-acetyldihydrolipoyllysine + Thiamin diphosphate (R03270, EC 1.2.4.1). Catalysed by pyruvate dehydrogenase E1 component subunit alpha: 117618804, 117631419; pyruvate dehydrogenase E1 component subunit beta: 117613996, 117625925.
3. [Dihydrolipoyllysine-residue acetyltransferase] S-acetyldihydrolipoyllysine <=> Acetyl-CoA + Enzyme N6-(dihydrolipoyl)lysine. Acetyl-CoA + Enzyme N6-(dihydrolipoyl)lysine <=> CoA + [Dihydrolipoyllysine-residue acetyltransferase] S-acetyldihydrolipoyllysine (R02569, EC 2.3.1.12). Catalysed by pyruvate dehydrogenase E2 component (dihydrolipoyllysine-residue acetyltransferase): 117616270, 117617576, 117622213, 117636470.
* Alternative to steps 1-3: Pyruvate => Acetyl-CoA. Pyruvate + CoA + NAD+ <=> Acetyl-CoA + CO2 + NADH + H+ (R00209, EC 1.2.1.104). Catalysed by pyruvate dehydrogenase E1 component subunit alpha: 117618804, 117631419; pyruvate dehydrogenase E1 component subunit beta: 117613996, 117625925; dihydrolipoyl dehydrogenase: 117630502, 117616079; pyruvate dehydrogenase E2 component (dihydrolipoyllysine-residue acetyltransferase): 117616270, 117617576, 117622213, 117636470.
4. Enzyme N6-(dihydrolipoyl)lysine <=> Enzyme N6-(lipoyl)lysine. Enzyme N6-(dihydrolipoyl)lysine + NAD+ <=> Enzyme N6-(lipoyl)lysine + NADH + H+ (R07618, EC 1.8.1.4). Catalysed by dihydrolipoyl dehydrogenase: 117630502, 117616079.

Further reactions
* Oxaloacetate <=> (S)-Malate. (S)-Malate + NAD+ <=> Oxaloacetate + NADH + H+ (R00342, EC 1.1.1.37). Catalysed by malate dehydrogenase: 117616179, 117624715; malate dehydrogenase: 117624411, 117624620, 117636701, 117627410.
* Phosphoenolpyruvate => Pyruvate. ATP + Pyruvate <=> ADP + Phosphoenolpyruvate (R00200, EC 2.7.1.40). Catalysed by pyruvate kinase: 117628392, 117617049, 117617597, 117630123, 117633882, 117624063, 117625747, 117625748, 117614859, 117638128.
* Acetyl phosphate => Acetate. Acetyl phosphate + H2O <=> Acetate + Orthophosphate (R00317, EC 3.6.1.7). Catalysed by acylphosphatase: 117631710.
* Acetate <=> Acetyl adenylate. ATP + Acetate <=> Diphosphate + Acetyl adenylate (R00316, EC 6.2.1.1). Catalysed by acetyl-CoA synthetase: 117612465; acetate/butyrate---CoA ligase: 117632361.
* Acetyl adenylate <=> Acetyl-CoA. Acetyl adenylate + CoA <=> AMP + Acetyl-CoA (R00236, EC 6.2.1.1). Catalysed by acetyl-CoA synthetase: 117612465; acetate/butyrate---CoA ligase: 117632361.
* Acetyl-CoA => Acetoacetyl-CoA. 2 Acetyl-CoA <=> CoA + Acetoacetyl-CoA (R00238, EC 2.3.1.9). Catalysed by acetyl-CoA C-acetyltransferase: 117623097, 117626007.
* Acetyl-CoA => (S)-Malate. (S)-Malate + CoA <=> Acetyl-CoA + H2O + Glyoxylate (R00472, EC 2.3.3.9). Catalysed by malate synthase: 117627996, 117627533.
* (S)-Malate <=> Pyruvate. (S)-Malate + NAD+ <=> Pyruvate + CO2 + NADH + H+ (R00214, EC 1.1.1.39). Catalysed by malate dehydrogenase (decarboxylating): 117617475, 117617700, 117617857.
* Acetyl-CoA => Malonyl-CoA. ATP + Acetyl-CoA + HCO3- <=> ADP + Orthophosphate + Malonyl-CoA (R00742, EC 6.4.1.2). Catalysed by acetyl-CoA carboxylase, biotin carboxylase subunit: 117624384, 117616051; acetyl-CoA carboxylase carboxyl transferase subunit alpha: 117618605, 117630991; acetyl-CoA carboxylase carboxyl transferase subunit beta: 117635815, accD (32882956); acetyl-CoA carboxylase biotin carboxyl carrier protein: 117620726, 117635946; acetyl-CoA carboxylase / biotin carboxylase 1: 117616434.
* Acetyl-CoA => alpha-Isopropylmalate. alpha-Isopropylmalate + CoA <=> Acetyl-CoA + 3-Methyl-2-oxobutanoic acid + H2O (R01213, EC 2.3.3.13). Catalysed by 2-isopropylmalate synthase: 117632609.
* (R)-Lactate => Pyruvate. (R)-Lactate + 2 Ferricytochrome c <=> Pyruvate + 2 Ferrocytochrome c + 2 H+ (R00197, EC 1.1.2.4). Catalysed by D-lactate dehydrogenase (cytochrome): 117633781, 117633782, 117613058.
* Oxaloacetate <=> Phosphoenolpyruvate. ATP + Oxaloacetate <=> ADP + Phosphoenolpyruvate + CO2 (R00341, EC 4.1.1.49). Catalysed by phosphoenolpyruvate carboxykinase (ATP): 117630836, 117630837, 117615036.
* Phosphoenolpyruvate => Pyruvate. Nucleoside triphosphate + Pyruvate <=> NDP + Phosphoenolpyruvate (R02320, EC 2.7.1.40). Catalysed by pyruvate kinase: 117628392, 117617049, 117617597, 117630123, 117633882, 117624063, 117625747, 117625748, 117614859, 117638128.
* (S)-Malate <=> Fumarate. (S)-Malate <=> Fumarate + H2O (R01082, EC 4.2.1.2). Catalysed by fumarate hydratase, class II: 117637765.
* (S)-Lactate <=> Pyruvate. (S)-Lactate + NAD+ <=> Pyruvate + NADH + H+ (R00703, EC 1.1.1.27). Catalysed by L-lactate dehydrogenase: 117629346, 117616001.
* Ethanol <=> Acetaldehyde. Ethanol + NADP+ <=> Acetaldehyde + NADPH + H+ (R00746, EC 1.1.1.2). Catalysed by alcohol dehydrogenase (NADP+): 117630955, 117631179, 117631180, 117631183, 117631821, 117634812.
* Acetaldehyde <=> Acetate. Acetaldehyde + NAD+ + H2O <=> Acetate + NADH + H+ (R00710, EC 1.2.1.3). Catalysed by aldehyde dehydrogenase (NAD+): 117628407, 117630060, 117621190, 117633525, 117625871; aldehyde dehydrogenase family 7 member A1: 117634377.
* Ethanol <=> Acetaldehyde. Ethanol + NAD+ <=> Acetaldehyde + NADH + H+ (R00754, EC 1.1.1.1). Catalysed by alcohol dehydrogenase: 117627849, 117627483; S-(hydroxymethyl)glutathione dehydrogenase / alcohol dehydrogenase: 117618476, 117636152, 117636442, 117636594; alcohol dehydrogenase class-P: 117627849, 117627483, 117612246, 117636293, 117637892, 117637893, 117638868, 117638869.
* (R)-S-Lactoylglutathione => (R)-Lactate. (R)-S-Lactoylglutathione + H2O <=> Glutathione + (R)-Lactate (R01736, EC 3.1.2.6). Catalysed by hydroxyacylglutathione hydrolase: 117617811, 117612621.
* Methylglyoxal => (R)-Lactate. (R)-Lactate <=> Methylglyoxal + H2O (R09796, EC 4.2.1.130). Catalysed by D-lactate dehydratase: 117621064, 117621301, 117621302, 117621303, 117621305, 117621306, 117621307.
* (R)-S-Lactoylglutathione <=> Methylglyoxal. (R)-S-Lactoylglutathione <=> Glutathione + Methylglyoxal (R02530, EC 4.4.1.5). Catalysed by lactoylglutathione lyase: 117616656, 117632730, 117635736, 117625434, 117626428.

Compounds on the reference map, across all species
Pyruvate; Acetyl-CoA; Acetate; Oxaloacetate; Succinate; Formate; Thiamin diphosphate; Phosphoenolpyruvate; Malonyl-CoA; Acetaldehyde; Fumarate; (S)-Malate; (S)-Lactate; Acetyl phosphate; (R)-Lactate; Acetoacetyl-CoA; (S)-Lactaldehyde; Ethanol; Methylglyoxal; (R)-Lactaldehyde; (R)-2-Hydroxybutane-1,2,4-tricarboxylate; (R)-2-Ethylmalate; alpha-Isopropylmalate; Acetylenedicarboxylate; (R)-S-Lactoylglutathione; 2-Hydroxyethylenedicarboxylate; 2-(alpha-Hydroxyethyl)thiamine diphosphate; Acetyl adenylate; 2-Propylmalate; Enzyme N6-(lipoyl)lysine; Enzyme N6-(dihydrolipoyl)lysine; [Dihydrolipoyllysine-residue acetyltransferase] S-acetyldihydrolipoyllysine

Modules complete in this genome
* C4-dicarboxylic acid cycle, NADP - malic enzyme type (M00172)
* CAM (Crassulacean acid metabolism), dark (M00168)
* Pyruvate oxidation, pyruvate => acetyl-CoA (M00307)
* CAM (Crassulacean acid metabolism), light (M00169)

Related pathways
* Glycolysis / Gluconeogenesis; Citrate cycle (TCA cycle); Fatty acid biosynthesis; Alanine, aspartate and glutamate metabolism; Glycine, serine and threonine metabolism; Valine, leucine and isoleucine biosynthesis; Lysine biosynthesis; Glyoxylate and dicarboxylate metabolism; Propanoate metabolism; Butanoate metabolism; Nicotinate and nicotinamide metabolism
